Organism: Mus musculus
Source: Rat Genome Database disease ontology annotations
Evidence codes: ISO sequence orthology

Genes annotated directly (1):
- Ggt1 (gamma-glutamyltransferase 1): ISO from CTD; ISO from OMIM; ISO from ClinVar PMID:25741868

Disease: gamma-glutamyl transpeptidase deficiency
An amino acid metabolic disorder characterized by accumulation of glutathione in the plasma and urine that has material basis in homozygous or compound heterozygous mutation in GGT1 on 22q11.23.
Identifier: DOID:0111257
Synonyms: gamma-glutamyl transferase deficiency; gamma-glutamyltransferase deficiency; Gamma-glutamyltranspeptidase deficiency; GGT1 deficiency; GGT DEFICIENCY; Glutathionuria
Parent terms: is a autosomal recessive disease; is a amino acid metabolic disorder
